Pathway: Sulfur relay system - Actinobacillus lignieresii
KEGG pathway alig04122
Organism: Actinobacillus lignieresii (Prokaryotes > Bacteria > other Gammaproteobacteria > Actinobacillus)
The steps and any description are KEGG's general ones. This genome's genes are matched to them by orthology.
Class: Genetic Information Processing > Folding, sorting and degradation

Ubiquitin and ubiquitin-like proteins (Ubls) are signalling messengers that control many cellular functions, such as cell proliferation, apoptosis, and DNA repair. It is suggested that Ub-protein modification evolved from prokaryotic sulfurtransfer systems. Molybdenum cofactor (Moco) and thiamin are sulfur-containing cofactors whose biosynthesis includes a key sulfur transfer step that uses unique sulfur carrier proteins, MoaD and ThiS. Ubiquitin, MoaD, and ThiS are all structurally related proteins whose C-termini are activated through adenylation by homologous E1-like enzymes. s2T biosynthesis may share similar chemistry with Moco and thiamin synthesis. In Saccharomyces cerevisiae, Urm1 and Uba4 function as part of a ubl protein conjugation system, though they have sequence homology to bacterial sulfur-transfer enzymes and the ability to function in sulfur transfer.

Interactions and regulation (reference wiring, genes placed by orthology):
  iscS activates sirA/NCTC10568_00714 [tusA].
  sirA/NCTC10568_00714 [tusA] activates tusD.
  tusD activates tusC and tusE.
  tusE activates mnmA by binding.
  moaD binds moeB_1.
  moaD activates moaE.
  iscS activates moeB_1.
  tusB activates tusC.
  iscS activates thiI.
  thiI binds thiF.
  thiS activates thiF.

Genes:
  iscS (NCTC10568_00361): cysteine desulfurase [K04487; EC 2.8.1.7]
  sirA (NCTC10568_00110): sulfur transfer protein SirA [K04085; EC 2.8.1.-]
  NCTC10568_00714: SirA family protein [K04085; EC 2.8.1.-]
  tusB (NCTC10568_02006): tRNA 2-thiouridine synthesizing protein B [K07237]
  tusC (NCTC10568_02005): sulfur relay protein TusC [K07236]
  tusD (NCTC10568_02004): sulfur transfer complex subunit TusD [K07235; EC 2.8.1.-]
  tusE (NCTC10568_01260): putative sulfite reductase [K11179; EC 2.8.1.-]
  mnmA (NCTC10568_00183): tRNA-specific 2-thiouridylase MnmA [K00566; EC 2.8.1.13]
  moaE (NCTC10568_00741): molybdopterin converting factor subunit 2 [K03635; EC 2.8.1.12]
  moaD (NCTC10568_00742): molybdopterin converting factor, small subunit [K03636]
  moeB_1 (NCTC10568_01216): molybdopterin biosynthesis protein MoeB [K21029; EC 2.7.7.80]
  moaC (NCTC10568_00743): molybdenum cofactor biosynthesis protein C [K03637; EC 4.6.1.17]
  mogA (NCTC10568_01858): molybdenum cofactor biosynthesis protein MogA [K03831; EC 2.7.7.75]
  thiI (NCTC10568_01349): thiamine biosynthesis protein ThiI [K03151; EC 2.8.1.4]
  thiS (NCTC10568_01007): thiamine biosynthesis protein [K03154]
  thiF (NCTC10568_01008): dinucleotide-utilizing enzyme involved in molybdopterin and thiamine biosynthesis [K03148; EC 2.7.7.73]
